Pentose phosphate pathway - Amycolatopsis coloradensis
KEGG pathway acor00030
Organism: Amycolatopsis coloradensis (Prokaryotes > Bacteria > Actinomycetota > Amycolatopsis)
Projected from a reference pathway through KEGG orthologs, so not all of it need apply to this organism.
Only part of this genome's gene assignments is listed here.
Class: Metabolism > Carbohydrate metabolism

Pentose phosphate pathway, oxidative phase, glucose-6P => ribulose-5P (module M00006, complete in this genome)
1. beta-D-Glucose 6-phosphate => D-Glucono-1,5-lactone 6-phosphate. beta-D-Glucose 6-phosphate + NADP+ <=> D-Glucono-1,5-lactone 6-phosphate + NADPH + H+ (R02736, EC 1.1.1.363, 1.1.1.49). Catalysed by glucose-6-phosphate 1-dehydrogenase: zwf (LCL61_31375). Alternatively: beta-D-Glucose 6-phosphate + NAD+ <=> D-Glucono-1,5-lactone 6-phosphate + NADH + H+ (R10907, EC 1.1.1.363). Catalysed by glucose-6-phosphate 1-dehydrogenase: zwf.
2. D-Glucono-1,5-lactone 6-phosphate => 6-Phospho-D-gluconate. D-Glucono-1,5-lactone 6-phosphate + H2O <=> 6-Phospho-D-gluconate (R02035, EC 3.1.1.31). Catalysed by 6-phosphogluconolactonase: pgl (LCL61_31385); 6-phosphogluconolactonase: LCL61_26445.
3. 6-Phospho-D-gluconate => D-Ribulose 5-phosphate. 6-Phospho-D-gluconate + NADP+ <=> D-Ribulose 5-phosphate + CO2 + NADPH + H+ (R01528, EC 1.1.1.44). Catalysed by 6-phosphogluconate dehydrogenase: gnd (LCL61_07055), gndA (LCL61_42475). Alternatively: 6-Phospho-D-gluconate + NAD+ <=> D-Ribulose 5-phosphate + CO2 + NADH + H+ (R10221, EC 1.1.1.343). Catalysed by 6-phosphogluconate dehydrogenase: gnd, gndA.

Pentose phosphate pathway (Pentose phosphate cycle) (module M00004, partly present)
1. beta-D-Glucose 6-phosphate => D-Glucono-1,5-lactone 6-phosphate. Reaction R02736 (zwf), as in step 1 of module M00006. Alternatively: Reaction R10907 (zwf), as in step 1 of module M00006.
2. D-Glucono-1,5-lactone 6-phosphate => 6-Phospho-D-gluconate. Reaction R02035 (pgl, LCL61_26445), as in step 2 of module M00006.
3. 6-Phospho-D-gluconate => D-Ribulose 5-phosphate. Reaction R01528 (gnd, gndA), as in step 3 of module M00006. Alternatively: Reaction R10221 (gnd, gndA), as in step 3 of module M00006.
4. D-Ribulose 5-phosphate <=> D-Xylulose 5-phosphate (R01529, EC 5.1.3.1). Catalysed by ribulose-phosphate 3-epimerase: rpe (LCL61_31555).
5. From the product of step 3: D-Ribulose 5-phosphate <=> D-Ribose 5-phosphate. Reaction R01056.
6. D-Ribose 5-phosphate + D-Xylulose 5-phosphate <=> Sedoheptulose 7-phosphate + D-Glyceraldehyde 3-phosphate. Reaction R01641.
7. Sedoheptulose 7-phosphate + D-Glyceraldehyde 3-phosphate <=> D-Erythrose 4-phosphate + D-Fructose 6-phosphate (R08575, EC 2.2.1.2). Catalysed by transaldolase: tal (LCL61_31365).
8. D-Erythrose 4-phosphate + D-Xylulose 5-phosphate <=> D-Fructose 6-phosphate + D-Glyceraldehyde 3-phosphate. Reaction R01067.
9. D-Fructose 6-phosphate <=> alpha-D-Glucose 6-phosphate. Reaction R13199.
10. alpha-D-Glucose 6-phosphate <=> beta-D-Glucose 6-phosphate. Reaction R02739.

Further reactions
6-Phospho-D-gluconate => 2-Dehydro-3-deoxy-6-phospho-D-gluconate. 6-Phospho-D-gluconate <=> 2-Dehydro-3-deoxy-6-phospho-D-gluconate + H2O (R02036, EC 4.2.1.12). Catalysed by phosphogluconate dehydratase: edd (LCL61_36160).
D-Fructose 1,6-bisphosphate => D-Fructose 6-phosphate. D-Fructose 1,6-bisphosphate + H2O <=> D-Fructose 6-phosphate + Orthophosphate (R00762, EC 3.1.3.11). Catalysed by fructose-1,6-bisphosphatase II: glpX (LCL61_13240).
D-Gluconic acid => 6-Phospho-D-gluconate. ATP + D-Gluconic acid <=> ADP + 6-Phospho-D-gluconate (R01737, EC 2.7.1.12). Catalysed by gluconokinase: LCL61_39000.
D-Glucono-1,5-lactone => D-Gluconic acid. D-Glucono-1,5-lactone + H2O <=> D-Gluconic acid (R01519, EC 3.1.1.17). Catalysed by gluconolactonase: LCL61_15935.
D-Ribose <=> D-Ribose 5-phosphate. ATP + D-Ribose <=> ADP + D-Ribose 5-phosphate (R01051, EC 2.7.1.15). Catalysed by ribokinase: LCL61_05075.
2-Deoxy-D-ribose 5-phosphate <=> D-Glyceraldehyde 3-phosphate. 2-Deoxy-D-ribose 5-phosphate <=> D-Glyceraldehyde 3-phosphate + Acetaldehyde (R01066, EC 4.1.2.4). Catalysed by deoxyribose-phosphate aldolase: deoC (LCL61_40320).
Deoxyribose <=> 2-Deoxy-D-ribose 5-phosphate. 2-Deoxy-D-ribose 5-phosphate + ADP <=> Deoxyribose + ATP (R02750, EC 2.7.1.15). Catalysed by ribokinase: LCL61_05075.

Modules complete in this genome
Pentose phosphate pathway, oxidative phase, glucose-6P => ribulose-5P (M00006)
Pentose phosphate pathway, non-oxidative phase, fructose-6P => ribose-5P (M00007)
Entner-Doudoroff pathway, glucose-6P => glyceraldehyde-3P + pyruvate (M00008)
